Organism: Solidesulfovibrio carbinolicus. Proteins placed by automatic annotation (unreviewed entries).

Member: siroheme decarboxylase (EC 4.1.1.111). Genes: C3Y92_15140 (A0A4P6HMR0), C3Y92_00955 (A0A4V0YQD1)
  siroheme + 2 H(+) = 12,18-didecarboxysiroheme + 2 CO2 [RHEA:19093]

Pathway: protoheme biosynthesis (porphyrin-containing compound metabolism) in Solidesulfovibrio carbinolicus.
